EMBL GEMs Rhizobium larrymoorei ATCC 51759: Nucleotides
Organism: Rhizobium larrymoorei ATCC 51759
4 reactions and 3 genes.
The model file names no subsystems; reactions are grouped by the subsystem or pathway that their identifiers have in BiGG, VMH, KEGG or MetaCyc, so a group may be only a fragment of its pathway.

- DAMP + DATP <=> 2 DADP in the cytosol. Adenylate kinase (d form), encoded by WP_027677408.1.
- CMP + CTP <=> 2 CDP in the cytosol. Adenylate kinase, encoded by WP_027677408.1.
- CTP + DCMP <=> CDP + DCDP in the cytosol. Adenylate kinase, encoded by WP_027677408.1.
- ATP + H+ + Sulfate => Adenosine 5'-phosphosulfate + Diphosphate in the cytosol. Sulfate adenylyltransferase (EC 2.7.7.4), encoded by WP_027675661.1 and WP_027675662.1.

Genes: WP_027677408.1, WP_027675661.1, WP_027675662.1